L-leucine biosynthesis in Bizionia myxarmorum

Class: Amino-acid biosynthesis. Proteins placed by automatic annotation (unreviewed entries).

Sub-pathway: L-leucine from 3-methyl-2-oxobutanoate
Step 4 of 4: branched-chain-amino-acid transaminase (EC 2.6.1.42). Genes: ES674_07240 (A0A5D0RGA4)
  L-valine + 2-oxoglutarate = 3-methyl-2-oxobutanoate + L-glutamate [RHEA:24813]
  L-leucine + 2-oxoglutarate = 4-methyl-2-oxopentanoate + L-glutamate [RHEA:18321]
  L-isoleucine + 2-oxoglutarate = (S)-3-methyl-2-oxopentanoate + L-glutamate [RHEA:24801]
